EMBL GEMs Riemerella anatipestifer ATCC 11845 DSM 15868: Fatty Acid Degradation
Organism: Riemerella anatipestifer ATCC 11845 DSM 15868
3 reactions and 4 genes.
The model file names no subsystems; reactions are grouped by the subsystem or pathway that their identifiers have in BiGG, VMH, KEGG or MetaCyc, so a group may be only a fragment of its pathway.

1. Acyl-CoA dehydrogenase (butanoyl-CoA) (ACOAD1), EC 1.3.99.2
   Crotonoyl-CoA + H+ + NADH -> Butanoyl-CoA + NAD+  (cytosol)
   Genes: RIEAN_RS00315 [WP_004919226_1] or RIEAN_RS01935 [WP_004919865_1] or RIEAN_RS01950 [WP_004919873_1]

2. Acyl-CoA dehydrogenase (hexanoyl-CoA) (ACOAD2), EC 1.3.1.44
   H+ + Trans-Hex-2-enoyl-CoA + NADH -> Hexanoyl-CoA (n-C6:0CoA) + NAD+  (cytosol)
   Genes: RIEAN_RS01950 [WP_004919873_1]

3. Fatty acid  CoA ligase  tetradecanoate (FACOAL140)
   ATP + CoA + Tetradecanoate (n-C14:0) -> AMP + Diphosphate + Tetradecanoyl-CoA (n-C14:0CoA)  (cytosol)
   Genes: RIEAN_RS03510 [WP_014411257_1]